L-arginine biosynthesis in Fusarium tjaetaba

Class: Amino-acid biosynthesis. Proteins placed by automatic annotation (unreviewed entries).

Sub-pathway: L-arginine from L-ornithine and carbamoyl phosphate
Step 3 of 3: argininosuccinate lyase (EC 4.3.2.1). Genes: FTJAE_587 (A0A8H5SFZ3), FTJAE_4486 (A0A8H5VWQ3)
  2-(N(omega)-L-arginino)succinate = fumarate + L-arginine [RHEA:24020]

Sub-pathway: N(2)-acetyl-L-ornithine from L-glutamate
Step 1 of 4: amino-acid N-acetyltransferase (EC 2.3.1.1). Genes: FTJAE_9780 (A0A8H5VKW4)
  L-glutamate + acetyl-CoA = N-acetyl-L-glutamate + CoA + H(+) [RHEA:24292]
Step 1 of 4: amino-acid N-acetyltransferase (EC 2.3.1.1); glutamate N-acetyltransferase (EC 2.3.1.35). Genes: FTJAE_4399 (A0A8H5RX86)
  L-glutamate + acetyl-CoA = N-acetyl-L-glutamate + CoA + H(+) [RHEA:24292]
  N(2)-acetyl-L-ornithine + L-glutamate = N-acetyl-L-glutamate + L-ornithine [RHEA:15349]
Step 2 of 4: acetylglutamate kinase (EC 2.7.2.8). Genes: FTJAE_2496 (A0A8H5S3U7), FTJAE_9179 (A0A8H5VNT2)
  N-acetyl-L-glutamate + ATP = N-acetyl-L-glutamyl 5-phosphate + ADP [RHEA:14629]

Not placed at a step:
Other members. Genes: FTJAE_8205 (A0A8H5RCC0), FTJAE_13732 (A0A8H5V9U1), FTJAE_9038 (A0A8H5VMS2), FTJAE_2362 (A0A8H5W1W2)
